Path2Models BMID000000141588: Pyrimidine metabolism
Organism: Meyerozyma guilliermondii (strain ATCC 6260 / CBS 566 / DSM 6381 / JCM 1539 / NBRC 10279 / NRRL Y-324)
68 reactions and 70 genes.
The model assigns no subsystems; reactions are grouped by the KEGG pathway of their KEGG reaction, so a group may be only a fragment of its pathway. Arrows are two-way because the pipeline did not curate directions.

1. (S)-dihydroorotate:fumarate oxidoreductase (MNXR9364_i), EC 1.3.98.1
   orotate + succinate(2-) <-> (S)-dihydroorotate + fumarate(2-)  (intracellular)
   Genes: URA1 [PGUG_01695]
   KEGG R01867

2. (S)-dihydroorotate amidohydrolase (MNXR1576_i), EC 3.5.2.3
   H2O + (S)-dihydroorotate <-> H(+) + N-carbamoyl-L-aspartate(2-)  (intracellular)
   Genes: URA4 [PGUG_00703]
   KEGG R01993

3. carbamoyl-phosphate:L-aspartate carbamoyltransferase (MNXR856_i), EC 2.1.3.2
   H(+) + N-carbamoyl-L-aspartate(2-) + phosphate <-> carbamoyl phosphate(2-) + L-aspartate(1-)  (intracellular)
   Genes: URA2 [PGUG_01980]
   KEGG R01397

4. hydrogen-carbonate:L-glutamine amido-ligase (ADP-forming, carbamate-phosphorylating) (MNXR33037_i), EC 6.3.5.5
   H2O + 2 ATP + L-glutamine zwitterion + bicarbonate <-> 2 H(+) + carbamoyl phosphate(2-) + 2 ADP + L-glutamate + phosphate  (intracellular)
   Genes: URA2 [PGUG_01980] or CPA1 [PGUG_05252]
   KEGG R00575

5. UTP:L-glutamine amido-ligase (ADP-forming) (MNXR32700_i), EC 6.3.4.2
   2 H(+) + CTP(3-) + ADP + L-glutamate + phosphate <-> UTP (3-) + H2O + ATP + L-glutamine zwitterion  (intracellular)
   Genes: URA7 [PGUG_03074]
   KEGG R00573

6. UTP:RNA uridylyltransferase (MNXR59158_i), EC 2.7.7.48, 2.7.7.52, 2.7.7.6
   diphosphate(3-) + A 3'-phosphopolynucleotide <-> UTP (3-) + A 3'-phosphopolynucleotide  (intracellular)
   Genes: PGUG_00366 or RPA135 [PGUG_00409] or RPA12 [PGUG_00438] or PGUG_00445 or PGUG_00814 or RPO21 [PGUG_01105] or RPC11 [PGUG_01395] or RPB4 [PGUG_01460] or RPA34 [PGUG_01774] or RPB8 [PGUG_01872] or PGUG_02050 or PGUG_02765 or RPB7 [PGUG_02831] or PGUG_02833 or RPA190 [PGUG_03709] or RPC19 [PGUG_04032] or PGUG_04052 or PGUG_04096 or RPC53 [PGUG_04106] or PGUG_04343 or RPC10 [PGUG_04989] or RPC40 [PGUG_05316] or PGUG_05395 or RPO26 [PGUG_05425] or RPC31 [PGUG_05432] or PGUG_05457 or PGUG_05526 or PGUG_05648
   KEGG R00443

7. CTP:RNA cytidylyltransferase (DNA-directed) (MNXR59157_i), EC 2.7.7.48, 2.7.7.6
   A 3'-phosphopolynucleotide + CTP(3-) <-> diphosphate(3-) + A 3'-phosphopolynucleotide  (intracellular)
   Genes: PGUG_00366 or RPA135 [PGUG_00409] or RPA12 [PGUG_00438] or PGUG_00445 or PGUG_00814 or RPO21 [PGUG_01105] or RPC11 [PGUG_01395] or RPB4 [PGUG_01460] or RPA34 [PGUG_01774] or RPB8 [PGUG_01872] or PGUG_02050 or PGUG_02765 or RPB7 [PGUG_02831] or PGUG_02833 or RPA190 [PGUG_03709] or RPC19 [PGUG_04032] or PGUG_04052 or PGUG_04096 or RPC53 [PGUG_04106] or PGUG_04343 or RPC10 [PGUG_04989] or RPC40 [PGUG_05316] or PGUG_05395 or RPO26 [PGUG_05425] or RPC31 [PGUG_05432] or PGUG_05457 or PGUG_05526 or PGUG_05648
   KEGG R00442

8. Orotidine-5'-phosphate:diphosphate phospho-alpha-D-ribosyl-transferase (MNXR55810_i), EC 2.4.2.10
   orotate + 5-phosphoribosyl diphosphate <-> diphosphate(3-) + orotidine 5'-phosphate(3-)  (intracellular)
   Genes: URA5 [PGUG_01426]
   KEGG R01870

9. orotidine-5'-phosphate carboxy-lyase (UMP-forming) (MNXR3967_i), EC 4.1.1.23
   H(+) + orotidine 5'-phosphate(3-) <-> CO(2) + UMP(2-)  (intracellular)
   Genes: URA3 [PGUG_01920]
   KEGG R00965

10. ATP:UMP phosphotransferase (MNXR56029_i), EC 2.7.4.14, 2.7.4.22, 2.7.4.25, 2.7.4.4
   UDP + ADP <-> ATP + UMP(2-)  (intracellular)
   Genes: URA6 [PGUG_03601]
   KEGG R00158

11. UDP phosphohydrolase (MNXR55754_i), EC 3.1.3.31, 3.6.1.15, 3.6.1.22, 3.6.1.42, 3.6.1.5, 3.6.1.6, 3.6.1.9, 3.6.4.9
   UDP + H2O <-> H(+) + UMP(2-) + phosphate  (intracellular)
   Genes: PGUG_00627
   KEGG R00155

12. UMP:diphosphate phospho-alpha-D-ribosyltransferase (MNXR56037_i), EC 2.4.2.9
   uracil + 5-phosphoribosyl diphosphate <-> diphosphate(3-) + UMP(2-)  (intracellular)
   Genes: FUR1 [PGUG_05428]
   KEGG R00966

13. Deoxycytidine triphosphate:DNA deoxynucleotidyltransferase (DNA-directed) (MNXR14584_i), EC 2.7.7.7
   diphosphate(3-) + DNA <-> dCTP(3-) + DNA  (intracellular)
   Genes: POL3 [PGUG_00067] or DPB2 [PGUG_00120] or PGUG_00511 or HFL1 [PGUG_00764] or POL1 [PGUG_00860] or POL2 [PGUG_01613] or DPB4 [PGUG_02713] or HYS2 [PGUG_03039] or PGUG_03103 or PRI2 [PGUG_04124] or POL32 [PGUG_05544] or PGUG_00905 or PGUG_01965 or REV3 [PGUG_04165]
   KEGG R00377

14. dCTP:uridine 5'-phosphotransferase (MNXR59354_i), EC 2.7.1.48
   2 H(+) + dCDP + UMP(2-) <-> uridine + dCTP(3-)  (intracellular)
   Genes: URK1 [PGUG_02163]
   KEGG R02327

15. dCTP:cytidine 5'-phosphotransferase (MNXR59359_i), EC 2.7.1.48
   2 H(+) + CMP + dCDP <-> cytidine + dCTP(3-)  (intracellular)
   Genes: URK1 [PGUG_02163]
   KEGG R02371

16. ATP:cytidine 5'-phosphotransferase (MNXR1376_i), EC 2.7.1.-, 2.7.1.48, 2.7.1.76
   H(+) + CMP + ADP <-> ATP + cytidine  (intracellular)
   Genes: URK1 [PGUG_02163]
   KEGG R00513

17. UTP:cytidine 5'-phosphotransferase (MNXR59163_i), EC 2.7.1.48
   2 H(+) + UDP + CMP <-> UTP (3-) + cytidine  (intracellular)
   Genes: URK1 [PGUG_02163]
   KEGG R00516

18. GTP:cytidine 5'-phosphotransferase (MNXR55181_i), EC 2.7.1.-, 2.7.1.48
   H(+) + cytidine + GTP <-> H(+) + GDP(2-) + CMP  (intracellular)
   Genes: URK1 [PGUG_02163]
   KEGG R00517

19. GTP:uridine 5'-phosphotransferase (MNXR56043_i), EC 2.7.1.48
   H(+) + uridine + GTP <-> H(+) + GDP(2-) + UMP(2-)  (intracellular)
   Genes: URK1 [PGUG_02163]
   KEGG R00968

20. ATP:uridine 5'-phosphotransferase (MNXR5306_i), EC 2.7.1.48
   H(+) + ADP + UMP(2-) <-> uridine + ATP  (intracellular)
   Genes: URK1 [PGUG_02163]
   KEGG R00964

21. UTP:uridine 5'-phosphotransferase (MNXR59210_i), EC 2.7.1.48
   2 H(+) + UDP + UMP(2-) <-> UTP (3-) + uridine  (intracellular)
   Genes: URK1 [PGUG_02163]
   KEGG R00967

22. ITP:uridine 5'-phosphotransferase (MNXR56044_i), EC 2.7.1.48
   2 H(+) + UMP(2-) + IDP <-> uridine + ITP(3-)  (intracellular)
   Genes: URK1 [PGUG_02163]
   KEGG R00970

23. ITP:cytidine 5'-phosphotransferase (MNXR59209_i), EC 2.7.1.48
   2 H(+) + CMP + IDP <-> cytidine + ITP(3-)  (intracellular)
   Genes: URK1 [PGUG_02163]
   KEGG R00962

24. dATP:cytidine 5'-phosphotransferase (MNXR59265_i), EC 2.7.1.48
   H(+) + CMP + dADP <-> dATP + cytidine  (intracellular)
   Genes: URK1 [PGUG_02163]
   KEGG R01548

25. dGTP:cytidine 5'-phosphotransferase (MNXR59318_i), EC 2.7.1.48
   2 H(+) + CMP + dGDP <-> cytidine + dGTP(3-)  (intracellular)
   Genes: URK1 [PGUG_02163]
   KEGG R02091

26. dTTP:cytidine 5'-phosphotransferase (MNXR59319_i), EC 2.7.1.48
   2 H(+) + dTDP + CMP <-> cytidine + dTTP(3-)  (intracellular)
   Genes: URK1 [PGUG_02163]
   KEGG R02096

27. dUTP:cytidine 5'-phosphotransferase (MNXR59360_i), EC 2.7.1.48
   2 H(+) + CMP + dUDP <-> cytidine + dUTP(3-)  (intracellular)
   Genes: URK1 [PGUG_02163]
   KEGG R02372

28. Cytidine-5'-monophosphate phosphohydrolase (MNXR3877_i), EC 3.1.3.1, 3.1.3.2, 3.1.3.5
   H2O + CMP <-> cytidine + phosphate  (intracellular)
   Genes: PGUG_01120 or PHO100 [PGUG_03090]
   KEGG R00511

29. dUTP:uridine 5'-phosphotransferase (MNXR59355_i), EC 2.7.1.48
   2 H(+) + dUDP + UMP(2-) <-> uridine + dUTP(3-)  (intracellular)
   Genes: URK1 [PGUG_02163]
   KEGG R02332

30. dUTP nucleotidohydrolase (MNXR1816_i), EC 3.6.1.19, 3.6.1.23
   H2O + dUTP(3-) <-> H(+) + diphosphate(3-) + dUMP  (intracellular)
   Genes: DUT1 [PGUG_00550]
   KEGG R02100

31. dCMP aminohydrolase (MNXR1461_i), EC 3.5.4.12, 3.5.4.14
   H(+) + H2O + dCMP(2-) <-> NH4(+) + dUMP  (intracellular)
   Genes: PGUG_04986
   KEGG R01663

32. ATP:dUMP phosphotransferase (MNXR56041_i), EC 2.7.4.14, 2.7.4.22, 2.7.4.25, 2.7.4.4, 2.7.4.9, 2.7.4.-
   dUDP + ADP <-> dUMP + ATP  (intracellular)
   Genes: PGUG_01867
   KEGG R02098

33. 5,10-Methylenetetrahydrofolate:dUMP C-methyltransferase (MNXR5095_i), EC 2.1.1.45
   (6R)-5,10-methylenetetrahydrofolate + dUMP <-> dTMP + dihydrofolate(2-)  (intracellular)
   Genes: CDC21 [PGUG_05333]
   KEGG R02101

34. ATP:dTMP phosphotransferase (MNXR55303_i), EC 2.7.4.12, 2.7.4.9
   dTDP + ADP <-> dTMP + ATP  (intracellular)
   Genes: PGUG_01867
   KEGG R02094

35. dTDP phosphohydrolase (MNXR59078_i), EC 3.1.3.2, 3.6.1.15, 3.6.1.5
   dTDP + H2O <-> H(+) + dTMP + phosphate  (intracellular)
   Genes: PGUG_00627
   KEGG R02092

36. Thymidylate 5'-phosphohydrolase (MNXR3878_i), EC 3.1.3.35, 3.1.3.5
   H2O + dTMP <-> thymidine + phosphate  (intracellular)
   Genes: PGUG_01120 or PHO100 [PGUG_03090]
   KEGG R01569

37. UTP:ammonia ligase (ADP-forming) (MNXR1317_i), EC 6.3.4.2
   2 H(+) + CTP(3-) + ADP + phosphate <-> UTP (3-) + NH4(+) + ATP  (intracellular)
   Genes: URA7 [PGUG_03074]
   KEGG R00571

38. Cytosine aminohydrolase (MNXR1306_i), EC 3.5.4.1
   H(+) + H2O + cytosine <-> NH4(+) + uracil  (intracellular)
   Genes: FCA1 [PGUG_03797]
   KEGG R00974

39. 5-Methylcytosine aminohydrolase (MNXR9867_i), EC 3.5.4.1
   H(+) + H2O + 5-methylcytosine <-> NH4(+) + thymine  (intracellular)
   Genes: FCA1 [PGUG_03797]
   KEGG R01411

40. Uridine ribohydrolase (MNXR56627_i), EC 3.2.2.3
   H2O + uridine <-> uracil + beta-D-ribose  (intracellular)
   Genes: PGUG_03738
   KEGG R01080

41. deoxyuridine:orthophosphate 2-deoxy-D-ribosyltransferase (MNXR1813_i), EC 2.4.2.1, 2.4.2.2, 2.4.2.23, 2.4.2.4
   2'-deoxyuridine + phosphate <-> uracil + 2-deoxy-alpha-D-ribose 1-phosphate(2-)  (intracellular)
   Genes: PNP1 [PGUG_02689]
   KEGG R02484

42. uracil hydro-lyase (adding D-ribose 5-phosphate;pseudouridine-5'-phosphate-forming) (MNXR56054_i), EC 3.2.-.-, 4.2.1.70
   H2O + pseudouridine 5'-phosphate(2-) <-> uracil + D-ribose 5-phosphate  (intracellular)
   Genes: PGUG_03967
   KEGG R01055

43. ATP:UDP phosphotransferase (MNXR55759_i), EC 2.7.4.6
   H(+) + UDP + ATP <-> UTP (3-) + ADP  (intracellular)
   Genes: YNK1 [PGUG_00918]
   KEGG R00156

44. UTP phosphohydrolase (MNXR55756_i), EC 3.1.3.31, 3.1.3.8, 3.6.1.15, 3.6.1.28, 3.6.1.3, 3.6.1.39, 3.6.1.5, 3.6.1.6, 3.6.1.9, 3.6.3.44, 3.6.4.1, 3.6.4.12, 3.6.4.13, 3.6.4.2, 3.6.4.8, 3.6.4.9
   H(+) + H(+) + UDP + phosphate <-> UTP (3-) + H2O  (intracellular)
   Genes: PGUG_00627
   KEGG R00159

45. deoxythymidine triphosphate:DNA deoxynucleotidyltransferase (DNA-directed) (MNXR14585_i), EC 2.7.7.7
   diphosphate(3-) + DNA <-> dTTP(3-) + DNA  (intracellular)
   Genes: POL3 [PGUG_00067] or DPB2 [PGUG_00120] or PGUG_00511 or HFL1 [PGUG_00764] or POL1 [PGUG_00860] or POL2 [PGUG_01613] or DPB4 [PGUG_02713] or HYS2 [PGUG_03039] or PGUG_03103 or PRI2 [PGUG_04124] or POL32 [PGUG_05544] or PGUG_00905 or PGUG_01965 or REV3 [PGUG_04165]
   KEGG R00378

46. dTTP:uridine 5'-phosphotransferase (MNXR59320_i), EC 2.7.1.48
   2 H(+) + dTDP + UMP(2-) <-> uridine + dTTP(3-)  (intracellular)
   Genes: URK1 [PGUG_02163]
   KEGG R02097

47. ATP:dTDP phosphotransferase (MNXR55761_i), EC 2.7.4.6
   H(+) + dTDP + ATP <-> dTTP(3-) + ADP  (intracellular)
   Genes: YNK1 [PGUG_00918]
   KEGG R02093

48. dTTP nucleotidohydrolase (MNXR55791_i), EC 3.6.1.15, 3.6.1.39, 3.6.1.5
   H2O + dTTP(3-) <-> H(+) + dTDP + phosphate  (intracellular)
   Genes: PGUG_00627
   KEGG R02095

49. dATP:uridine 5'-phosphotransferase (MNXR59266_i), EC 2.7.1.48
   H(+) + dADP + UMP(2-) <-> dATP + uridine  (intracellular)
   Genes: URK1 [PGUG_02163]
   KEGG R01549

50. dGTP:uridine 5'-phosphotransferase (MNXR59295_i), EC 2.7.1.48
   2 H(+) + dGDP + UMP(2-) <-> uridine + dGTP(3-)  (intracellular)
   Genes: URK1 [PGUG_02163]
   KEGG R01880

51. Uridine 5'-monophosphate phosphohydrolase (MNXR3875_i), EC 3.1.3.1, 3.1.3.2, 3.1.3.25, 3.1.3.31, 3.1.3.5, 3.1.4.16
   H2O + UMP(2-) <-> uridine + phosphate  (intracellular)
   Genes: PGUG_01120 or PHO100 [PGUG_03090]
   KEGG R00963

52. ATP:dUDP phosphotransferase (MNXR55763_i), EC 2.7.4.6
   H(+) + ATP + dUDP <-> dUTP(3-) + ADP  (intracellular)
   Genes: YNK1 [PGUG_00918]
   KEGG R02331

53. ATP:dCDP phosphotransferase (MNXR55764_i), EC 2.7.4.6
   H(+) + ATP + dCDP <-> dCTP(3-) + ADP  (intracellular)
   Genes: YNK1 [PGUG_00918]
   KEGG R02326

54. (S)-dihydroorotate:quinone oxidoreductase (MNXR59294_i), EC 1.3.5.2
   orotate + a quinol <-> a quinone + (S)-dihydroorotate  (intracellular)
   Genes: URA1 [PGUG_01695]
   KEGG R01868

55. (S)-dihydroorotate:NAD+ oxidoreductase (MNXR5700_i), EC 1.3.1.14, 1.3.3.2, 1.3.99.11
   H(+) + NADH(2-) + orotate <-> (S)-dihydroorotate + NAD(+)  (intracellular)
   Genes: URA1 [PGUG_01695]
   KEGG R01869

56. 5,6-Dihydrouracil amidohydrolase (MNXR1580_i), EC 3.5.2.2
   H2O + 5,6-dihydrouracil <-> H(+) + N-carbamoyl-beta-alaninate  (intracellular)
   Genes: PGUG_02349
   KEGG R02269

57. 5,6-Dihydrothymine amidohydrolase (MNXR55230_i), EC 3.5.2.2
   H2O + 5,6-dihydrothymine <-> H(+) + 3-ureido-isobutyrate  (intracellular)
   Genes: PGUG_02349
   KEGG R03055

58. 3-hydroxypropionate:NADP+ oxidoreductase (MNXR8993_i), EC 1.1.1.-, 1.1.1.298
   H(+) + 3-oxopropanoate + NADPH <-> NADP(+) + 3-hydroxypropanoate  (intracellular)
   Genes: PGUG_05254
   KEGG R09289

59. NADPH:oxidized-thioredoxin oxidoreductase (MNXR5117_i), EC 1.6.4.5, 1.8.1.9
   H(+) + thioredoxin disulfide + NADPH <-> thioredoxin + NADP(+)  (intracellular)
   Genes: TRR1 [PGUG_02681]
   KEGG R02016

60. 2'-Deoxyuridine 5'-diphosphate:oxidized-thioredoxin 2'-oxidoreductase (MNXR55892_i), EC 1.17.4.1
   thioredoxin + UDP <-> thioredoxin disulfide + H2O + dUDP  (intracellular)
   Genes: RNR1 [PGUG_02918] or RNR21 [PGUG_02981] or RNR3 [PGUG_04094]
   KEGG R02018

61. 2'-Deoxycytidine diphosphate:oxidized-thioredoxin 2'-oxidoreductase (MNXR55890_i), EC 1.17.4.1
   thioredoxin + CDP <-> thioredoxin disulfide + H2O + dCDP  (intracellular)
   Genes: RNR1 [PGUG_02918] or RNR21 [PGUG_02981] or RNR3 [PGUG_04094]
   KEGG R02024

62. ATP:dCMP phosphotransferase (MNXR55188_i), EC 2.7.4.14, 2.7.4.25, 2.7.4.-
   dCDP + ADP <-> dCMP(2-) + ATP  (intracellular)
   Genes: URA6 [PGUG_03601]
   KEGG R01665

63. 2'-Deoxycytidine 5'-monophosphate phosphohydrolase (MNXR3876_i), EC 3.1.3.-, 3.1.3.5
   H2O + dCMP(2-) <-> 2'-deoxycytidine + phosphate  (intracellular)
   Genes: PGUG_01120 or PHO100 [PGUG_03090]
   KEGG R01664

64. dCDP nucleotidohydrolase (MNXR55753_i), EC 3.6.1.12, 3.6.1.15, 3.6.1.19, 3.6.1.6, 3.6.1.9
   H2O + dCDP <-> H(+) + dCMP(2-) + phosphate  (intracellular)
   Genes: URA6 [PGUG_03601]
   KEGG R01667

65. CTP phosphohydrolase (MNXR55788_i), EC 3.1.3.2, 3.1.3.8, 3.1.4.16, 3.1.4.37, 3.6.1.15, 3.6.1.28, 3.6.1.3, 3.6.1.5, 3.6.1.6, 3.6.1.9, 3.6.3.44, 3.6.4.1, 3.6.4.12, 3.6.4.13, 3.6.4.2, 3.6.4.8, 3.6.4.9
   H2O + CTP(3-) <-> H(+) + CDP + phosphate  (intracellular)
   Genes: PGUG_00627
   KEGG R00569

66. ATP:CDP phosphotransferase (MNXR55760_i), EC 2.7.4.3, 2.7.4.6
   H(+) + CDP + ATP <-> CTP(3-) + ADP  (intracellular)
   Genes: YNK1 [PGUG_00918]
   KEGG R00570

67. CDP phosphohydrolase (MNXR59079_i), EC 3.1.3.2, 3.1.3.31, 3.1.4.16, 3.1.4.37, 3.6.1.15, 3.6.1.5, 3.6.1.6, 3.6.1.9, 3.6.4.9
   H2O + CDP <-> H(+) + CMP + phosphate  (intracellular)
   Genes: PGUG_00627
   KEGG R00514

68. ATP:CMP phosphotransferase (MNXR55182_i), EC 2.7.4.14, 2.7.4.25, 2.7.4.3
   CDP + ADP <-> ATP + CMP  (intracellular)
   Genes: URA6 [PGUG_03601]
   KEGG R00512

Genes: RNR1, RNR21, RNR3, URA2, CPA1, URA4, URA1, URA5, PGUG_00366, RPA135, RPA12, PGUG_00445, PGUG_00814, RPO21, RPC11, RPB4, RPA34, RPB8, PGUG_02050, PGUG_02765, RPB7, PGUG_02833, RPA190, RPC19, PGUG_04052, PGUG_04096, RPC53, PGUG_04343, RPC10, RPC40, PGUG_05395, RPO26, RPC31, PGUG_05457, PGUG_05526, PGUG_05648, YNK1, URA6, URA7, PGUG_00627, FUR1, URK1, PGUG_01120, PHO100, PGUG_03738, PGUG_02349, FCA1, TRR1, POL3, DPB2, PGUG_00511, HFL1, POL1, POL2, DPB4, HYS2, PGUG_03103, PRI2, POL32, PGUG_00905, PGUG_01965, REV3, PGUG_04986, DUT1, PGUG_01867, PNP1, CDC21, URA3, PGUG_05254, PGUG_03967